# Vancomycin resistance - Arcanobacterium hippocoleae
KEGG pathway ahx01502
Organism: Arcanobacterium hippocoleae (Prokaryotes > Bacteria > Actinomycetota > Arcanobacterium)
The steps and any description are KEGG's general ones. This genome's genes are matched to them by orthology.
Only part of this genome's gene assignments is listed here.
Class: Human Diseases > Drug resistance: antimicrobial

Genes
* alr (RQN30_03995): alanine racemase [K01775; EC 5.1.1.1]
* murF (RQN30_02590): UDP-N-acetylmuramoyl-tripeptide--D-alanyl-D-alanine ligase [K01929; EC 6.3.2.10]
